MapMan bin: Protein homeostasis > ubiquitin-proteasome system > ubiquitin-fold protein conjugation > ubiquitin conjugation (ubiquitylation) > ubiquitin-ligase E3 activities
Species: Tarenaya hassleriana
Database: MapMan bin assignment (PLAZA 5.0)
Identifier: 19.2.2.1.4
Parent bin: Protein homeostasis > ubiquitin-proteasome system > ubiquitin-fold protein conjugation > ubiquitin conjugation (ubiquitylation)
Child terms with annotated genes: Protein homeostasis > ubiquitin-proteasome system > ubiquitin-fold protein conjugation > ubiquitin conjugation (ubiquitylation) > ubiquitin-ligase E3 activities > HECT-type E3 ligase activities (10); Protein homeostasis > ubiquitin-proteasome system > ubiquitin-fold protein conjugation > ubiquitin conjugation (ubiquitylation) > ubiquitin-ligase E3 activities > U-Box E3 ligase activities (44); Protein homeostasis > ubiquitin-proteasome system > ubiquitin-fold protein conjugation > ubiquitin conjugation (ubiquitylation) > ubiquitin-ligase E3 activities > RING-domain E3 ligase activities (230); Protein homeostasis > ubiquitin-proteasome system > ubiquitin-fold protein conjugation > ubiquitin conjugation (ubiquitylation) > ubiquitin-ligase E3 activities > RBR-type E3 ligase activities (15)

Protein homeostasis > ubiquitin-proteasome system > ubiquitin-fold protein conjugation > ubiquitin conjugation (ubiquitylation) > ubiquitin-ligase E3 activities > HECT-type E3 ligase activities (10):
THA.LOC104816317 THA.LOC104822729 THA.LOC104813609 THA.LOC104827502 THA.LOC104824766 THA.LOC104807813 THA.LOC104820321 THA.LOC104799856 THA.LOC104806332 THA.LOC104815693

Protein homeostasis > ubiquitin-proteasome system > ubiquitin-fold protein conjugation > ubiquitin conjugation (ubiquitylation) > ubiquitin-ligase E3 activities > U-Box E3 ligase activities (44):
- THA.LOC104799472
- THA.LOC104800653
- THA.LOC104802655
- THA.LOC104803899
- THA.LOC104805417
- THA.LOC104805636
- THA.LOC104807457
- THA.LOC104807616
- THA.LOC104807887
- THA.LOC104809257
- THA.LOC104809271
- THA.LOC104809865
- THA.LOC104810786
- THA.LOC104811477
- THA.LOC104812906
- THA.LOC104814191
- THA.LOC104814265
- THA.LOC104815175
- THA.LOC104816167
- THA.LOC104816641
- THA.LOC104818251
- THA.LOC104818463
- THA.LOC104818987
- THA.LOC104818989
- THA.LOC104819268
- THA.LOC104819507
- THA.LOC104819780
- THA.LOC104820423
- THA.LOC104820613
- THA.LOC104821146
- THA.LOC104821210
- THA.LOC104821236
- THA.LOC104821440
- THA.LOC104821858
- THA.LOC104822042
- THA.LOC104822180
- THA.LOC104822474
- THA.LOC104822810
- THA.LOC104823016
- THA.LOC104823819
- THA.LOC104825257
- THA.LOC104826600
- THA.LOC104827183
- THA.LOC104827278

Protein homeostasis > ubiquitin-proteasome system > ubiquitin-fold protein conjugation > ubiquitin conjugation (ubiquitylation) > ubiquitin-ligase E3 activities > RING-domain E3 ligase activities (230):
THA.LOC104798661, THA.LOC104798754, THA.LOC104798800, THA.LOC104798973, THA.LOC104798980, THA.LOC104799007, THA.LOC104799400, THA.LOC104799436, THA.LOC104799924, THA.LOC104799989, THA.LOC104800124, THA.LOC104800138, THA.LOC104800654, THA.LOC104801087, THA.LOC104801211, THA.LOC104801358, THA.LOC104801370, THA.LOC104801569, THA.LOC104801803, THA.LOC104802042, THA.LOC104802076, THA.LOC104802179, THA.LOC104802391, THA.LOC104802629, THA.LOC104802638,
THA.LOC104802730, THA.LOC104802795, THA.LOC104802895, THA.LOC104803085, THA.LOC104803517, THA.LOC104803600, THA.LOC104803779, THA.LOC104803818, THA.LOC104803874, THA.LOC104804057, THA.LOC104804223, THA.LOC104804377, THA.LOC104804413, THA.LOC104804754, THA.LOC104804982, THA.LOC104805080, THA.LOC104805161, THA.LOC104805165, THA.LOC104805495, THA.LOC104805746, THA.LOC104805749, THA.LOC104805755, THA.LOC104805756, THA.LOC104805864, THA.LOC104805890,
THA.LOC104805990, THA.LOC104806211, THA.LOC104806376, THA.LOC104806419, THA.LOC104806500, THA.LOC104806557, THA.LOC104806713, THA.LOC104806828, THA.LOC104806877, THA.LOC104807008, THA.LOC104807264, THA.LOC104807418, THA.LOC104807514, THA.LOC104807559, THA.LOC104807790, THA.LOC104807828, THA.LOC104807861, THA.LOC104807960, THA.LOC104808077, THA.LOC104808120, THA.LOC104808282, THA.LOC104808448, THA.LOC104808626, THA.LOC104808712, THA.LOC104808720,
THA.LOC104808918, THA.LOC104808969, THA.LOC104809028, THA.LOC104809055, THA.LOC104809223, THA.LOC104809373, THA.LOC104809416, THA.LOC104809725, THA.LOC104809792, THA.LOC104809883, THA.LOC104809946, THA.LOC104810315, THA.LOC104810350, THA.LOC104810397, THA.LOC104810450, THA.LOC104810622, THA.LOC104810853, THA.LOC104811128, THA.LOC104811495, THA.LOC104811712, THA.LOC104811917, THA.LOC104811991, THA.LOC104812000, THA.LOC104812090, THA.LOC104812096,
THA.LOC104812152, THA.LOC104812277, THA.LOC104812290, THA.LOC104812354, THA.LOC104812390, THA.LOC104812453, THA.LOC104812473, THA.LOC104812568, THA.LOC104812700, THA.LOC104812745, THA.LOC104812905, THA.LOC104813024, THA.LOC104813071, THA.LOC104813084, THA.LOC104813221, THA.LOC104813456, THA.LOC104813534, THA.LOC104813615, THA.LOC104813968, THA.LOC104813978, THA.LOC104814011, THA.LOC104814090, THA.LOC104814164, THA.LOC104814272, THA.LOC104814349,
THA.LOC104814453, THA.LOC104814563, THA.LOC104814701, THA.LOC104814882, THA.LOC104814911, THA.LOC104814968, THA.LOC104815173, THA.LOC104815203, THA.LOC104815235, THA.LOC104815274, THA.LOC104815565, THA.LOC104815595, THA.LOC104815657, THA.LOC104815780, THA.LOC104815958, THA.LOC104816070, THA.LOC104816149, THA.LOC104816190, THA.LOC104816336, THA.LOC104816685, THA.LOC104817178, THA.LOC104817201, THA.LOC104817275, THA.LOC104817307, THA.LOC104817363,
THA.LOC104817483, THA.LOC104817500, THA.LOC104817606, THA.LOC104817714, THA.LOC104817732, THA.LOC104817866, THA.LOC104818161, THA.LOC104818224, THA.LOC104818257, THA.LOC104818277, THA.LOC104818679, THA.LOC104818723, THA.LOC104819167, THA.LOC104819572, THA.LOC104819707, THA.LOC104819733, THA.LOC104819986, THA.LOC104820047, THA.LOC104820106, THA.LOC104820181, THA.LOC104820239, THA.LOC104820288, THA.LOC104820487, THA.LOC104820691, THA.LOC104820826,
THA.LOC104821067, THA.LOC104821098, THA.LOC104821422, THA.LOC104821464, THA.LOC104821708, THA.LOC104821725, THA.LOC104822125, THA.LOC104822444, THA.LOC104822461, THA.LOC104822753, THA.LOC104822881, THA.LOC104822911, THA.LOC104822946, THA.LOC104822959, THA.LOC104823098, THA.LOC104823139, THA.LOC104823336, THA.LOC104823513, THA.LOC104823578, THA.LOC104823593, THA.LOC104823915, THA.LOC104823916, THA.LOC104824079, THA.LOC104824283, THA.LOC104824376,
THA.LOC104824479, THA.LOC104824480, THA.LOC104824696, THA.LOC104824902, THA.LOC104825064, THA.LOC104825140, THA.LOC104825169, THA.LOC104825388, THA.LOC104825389, THA.LOC104825533, THA.LOC104825614, THA.LOC104825686, THA.LOC104825878, THA.LOC104825940, THA.LOC104826005, THA.LOC104826031, THA.LOC104826078, THA.LOC104826332, THA.LOC104826504, THA.LOC104826516, THA.LOC104826721, THA.LOC104826794, THA.LOC104826858, THA.LOC104826973, THA.LOC104827054,
THA.LOC104827122, THA.LOC104827454, THA.LOC104827576, THA.LOC104827607, THA.LOC104827752

Protein homeostasis > ubiquitin-proteasome system > ubiquitin-fold protein conjugation > ubiquitin conjugation (ubiquitylation) > ubiquitin-ligase E3 activities > RBR-type E3 ligase activities (15):
- THA.LOC104805693
- THA.LOC104807333
- THA.LOC104819598
- THA.LOC104810582
- THA.LOC104814425
- THA.LOC104811473
- THA.LOC104804362
- THA.LOC104819354
- THA.LOC104819453
- THA.LOC104815864
- THA.LOC104800899
- THA.LOC104798664
- THA.LOC104810839
- THA.LOC104800900
- THA.LOC104810840
